# Nucleocytoplasmic transport - Uncinocarpus reesii
KEGG pathway ure03013
Organism: Uncinocarpus reesii (Eukaryotes > Fungi > Ascomycetes > Eurotiomycetes)
Projected from a reference pathway through KEGG orthologs, so not all of it need apply to this organism.
Class: Genetic Information Processing > Translation

Genes:
* UREG_05886: hypothetical protein [K18723]
* UREG_00283: similar to RNA helicase [K18655; EC 5.6.2.7]
* UREG_05729: Poly(A)+ RNA export protein [K14298]
* UREG_05079: hypothetical protein [K14297]
* UREG_01420: hypothetical protein [K14319]
* UREG_05560: ubiquitin-conjugating enzyme E2-18 kDa [K10577]
* UREG_03417: hypothetical protein [K14303]
* UREG_05643: protein transport protein SEC13 [K14004]
* UREG_05924: hypothetical protein [K14301]
* UREG_05688: hypothetical protein [K14300]
* UREG_02457: hypothetical protein [K14299]
* UREG_06205: hypothetical protein [K25129]
* UREG_01746: hypothetical protein [K14306]
* UREG_04608: hypothetical protein [K14307]
* UREG_03389: hypothetical protein [K14308]
* UREG_04999: hypothetical protein [K14310]
* UREG_03651: hypothetical protein [K14311]
* UREG_02430: hypothetical protein [K14312]
* UREG_02584: hypothetical protein [K14309]
* UREG_05587: hypothetical protein [K14315]
* UREG_06987: hypothetical protein [K18725]
* UREG_03839: hypothetical protein [K18724]
* UREG_06388: hypothetical protein [K20724]
* UREG_05393: hypothetical protein [K09291]
* UREG_07873: importin alpha subunit [K15042]
* UREG_02844: hypothetical protein [K14293]
* UREG_02882: hypothetical protein [K18752]
* UREG_02426: hypothetical protein [K15436]
* UREG_01312: hypothetical protein [K20221]
* UREG_01950: hypothetical protein [K20222]
* UREG_01659: hypothetical protein [K20223]
* UREG_00375: hypothetical protein [K20224]
* UREG_01802: hypothetical protein [K25201]
* UREG_05694: exportin-1 [K14290]
* UREG_03511: HRC135 protein [K18423]
* UREG_01887: hypothetical protein [K14288]
* UREG_07598: hypothetical protein [K14289]
* UREG_03487: GTP-binding nuclear protein GSP1/Ran [K07936]
* UREG_07557: translation elongation factor EF-1, subunit alpha [K03231]
* UREG_03140: hypothetical protein [K12882]
* UREG_04862: nonsense-mediated mRNA decay protein 3 [K07562]
* UREG_01752: RNA-binding protein 8A [K12876]
* UREG_05915: mago nashi protein [K12877]
* UREG_03967: eukaryotic initiation factor 4A-12 [K13025; EC 5.6.2.7]
* UREG_02956: hypothetical protein [K14324]
* UREG_04702: hypothetical protein [K12881]
* UREG_03648: ATP-dependent helicase NAM7 [K14326; EC 5.6.2.5, 5.6.2.3]
* UREG_06382: hypothetical protein [K14327]
* UREG_04730: hypothetical protein [K14328]
* UREG_06667: hypothetical protein [K14284]
* UREG_05971: ATP-dependent RNA helicase SUB2 [K12812; EC 5.6.2.7]
* UREG_01050: hypothetical protein [K14294]
* UREG_02634: hypothetical protein [K12878]
* UREG_04310: hypothetical protein [K12879]
* UREG_02274: hypothetical protein [K13174]
* UREG_03484: hypothetical protein [K12880]
